A KEGG organism pathway
Organism: Sphingomonas suaedae (Prokaryotes > Bacteria > Alphaproteobacteria > Sphingomonas)
The steps and any description are KEGG's general ones. This genome's genes are matched to them by orthology.

Reaction sequence 1:
(1) Palmitoyl-CoA => trans-Hexadec-2-enoyl-CoA. Palmitoyl-CoA + FAD <=> trans-Hexadec-2-enoyl-CoA + FADH2 (R01279, EC 1.3.8.7, 1.3.99.-). Catalysed by acyl-CoA dehydrogenase: FPZ54_19045; acyl-CoA dehydrogenase: FPZ54_10810.
(2) trans-Hexadec-2-enoyl-CoA <=> (S)-3-Hydroxyhexadecanoyl-CoA. (S)-3-Hydroxyhexadecanoyl-CoA <=> trans-Hexadec-2-enoyl-CoA + H2O (R04738, EC 4.2.1.17). Catalysed by enoyl-CoA hydratase: FPZ54_00915.
(3) (S)-3-Hydroxyhexadecanoyl-CoA <=> 3-Oxopalmitoyl-CoA. (S)-3-Hydroxyhexadecanoyl-CoA + NAD+ <=> 3-Oxopalmitoyl-CoA + NADH + H+ (R04737, EC 1.1.1.35). Catalysed by 3-hydroxyacyl-CoA dehydrogenase: FPZ54_19095.
(4) 3-Oxopalmitoyl-CoA <=> Tetradecanoyl-CoA + Acetyl-CoA. Tetradecanoyl-CoA + Acetyl-CoA <=> CoA + 3-Oxopalmitoyl-CoA (R03991, EC 2.3.1.16). Catalysed by acetyl-CoA acyltransferase: FPZ54_14760, FPZ54_18705.
(5) Tetradecanoyl-CoA => trans-Tetradec-2-enoyl-CoA. Tetradecanoyl-CoA + FAD <=> trans-Tetradec-2-enoyl-CoA + FADH2 (R03990, EC 1.3.8.7, 1.3.99.-). Catalysed by acyl-CoA dehydrogenase: FPZ54_19045; acyl-CoA dehydrogenase: FPZ54_10810.
(6) trans-Tetradec-2-enoyl-CoA <=> (S)-3-Hydroxytetradecanoyl-CoA. (S)-3-Hydroxytetradecanoyl-CoA <=> trans-Tetradec-2-enoyl-CoA + H2O (R04740, EC 4.2.1.17). Catalysed by enoyl-CoA hydratase: FPZ54_00915.
(7) (S)-3-Hydroxytetradecanoyl-CoA <=> 3-Oxotetradecanoyl-CoA. (S)-3-Hydroxytetradecanoyl-CoA + NAD+ <=> 3-Oxotetradecanoyl-CoA + NADH (R04739, EC 1.1.1.35). Catalysed by 3-hydroxyacyl-CoA dehydrogenase: FPZ54_19095.
(8) 3-Oxotetradecanoyl-CoA <=> Lauroyl-CoA + Acetyl-CoA. Lauroyl-CoA + Acetyl-CoA <=> CoA + 3-Oxotetradecanoyl-CoA (R03858, EC 2.3.1.16). Catalysed by acetyl-CoA acyltransferase: FPZ54_14760, FPZ54_18705.
(9) Lauroyl-CoA => 2-trans-Dodecenoyl-CoA. Lauroyl-CoA + FAD <=> 2-trans-Dodecenoyl-CoA + FADH2 (R03857, EC 1.3.8.7, 1.3.99.-). Catalysed by acyl-CoA dehydrogenase: FPZ54_19045; acyl-CoA dehydrogenase: FPZ54_10810.
(10) 2-trans-Dodecenoyl-CoA <=> (S)-3-Hydroxydodecanoyl-CoA. (S)-3-Hydroxydodecanoyl-CoA <=> 2-trans-Dodecenoyl-CoA + H2O (R04170, EC 4.2.1.17). Catalysed by enoyl-CoA hydratase: FPZ54_00915.
(11) (S)-3-Hydroxydodecanoyl-CoA <=> 3-Oxododecanoyl-CoA. (S)-3-Hydroxydodecanoyl-CoA + NAD+ <=> 3-Oxododecanoyl-CoA + NADH + H+ (R04741, EC 1.1.1.35). Catalysed by 3-hydroxyacyl-CoA dehydrogenase: FPZ54_19095.
(12) 3-Oxododecanoyl-CoA <=> Decanoyl-CoA + Acetyl-CoA. Decanoyl-CoA + Acetyl-CoA <=> CoA + 3-Oxododecanoyl-CoA (R04742, EC 2.3.1.16). Catalysed by acetyl-CoA acyltransferase: FPZ54_14760, FPZ54_18705.
(13) Decanoyl-CoA => trans-Dec-2-enoyl-CoA. Decanoyl-CoA + FAD <=> trans-Dec-2-enoyl-CoA + FADH2 (R04754, EC 1.3.8.7, 1.3.99.-). Catalysed by acyl-CoA dehydrogenase: FPZ54_19045; acyl-CoA dehydrogenase: FPZ54_10810.
(14) trans-Dec-2-enoyl-CoA <=> (S)-Hydroxydecanoyl-CoA. (S)-Hydroxydecanoyl-CoA <=> trans-Dec-2-enoyl-CoA + H2O (R04744, EC 4.2.1.17). Catalysed by enoyl-CoA hydratase: FPZ54_00915.
(15) (S)-Hydroxydecanoyl-CoA <=> 3-Oxodecanoyl-CoA. (S)-Hydroxydecanoyl-CoA + NAD+ <=> 3-Oxodecanoyl-CoA + NADH + H+ (R04743, EC 1.1.1.35). Catalysed by 3-hydroxyacyl-CoA dehydrogenase: FPZ54_19095.
(16) 3-Oxodecanoyl-CoA <=> Octanoyl-CoA + Acetyl-CoA. Octanoyl-CoA + Acetyl-CoA <=> CoA + 3-Oxodecanoyl-CoA (R03778, EC 2.3.1.16). Catalysed by acetyl-CoA acyltransferase: FPZ54_14760, FPZ54_18705.
(17) Octanoyl-CoA => trans-Oct-2-enoyl-CoA. Octanoyl-CoA + FAD <=> trans-Oct-2-enoyl-CoA + FADH2 (R03777, EC 1.3.8.7, 1.3.99.-). Catalysed by acyl-CoA dehydrogenase: FPZ54_19045; acyl-CoA dehydrogenase: FPZ54_10810.
(18) trans-Oct-2-enoyl-CoA <=> (S)-3-Hydroxyoctanoyl-CoA. (S)-3-Hydroxyoctanoyl-CoA <=> trans-Oct-2-enoyl-CoA + H2O (R04746, EC 4.2.1.17). Catalysed by enoyl-CoA hydratase: FPZ54_00915.
(19) (S)-3-Hydroxyoctanoyl-CoA <=> 3-Oxooctanoyl-CoA. (S)-3-Hydroxyoctanoyl-CoA + NAD+ <=> 3-Oxooctanoyl-CoA + NADH + H+ (R04745, EC 1.1.1.35). Catalysed by 3-hydroxyacyl-CoA dehydrogenase: FPZ54_19095.
(20) 3-Oxooctanoyl-CoA <=> Hexanoyl-CoA + Acetyl-CoA. Hexanoyl-CoA + Acetyl-CoA <=> CoA + 3-Oxooctanoyl-CoA (R04747, EC 2.3.1.16). Catalysed by acetyl-CoA acyltransferase: FPZ54_14760, FPZ54_18705.
(21) Hexanoyl-CoA => trans-Hex-2-enoyl-CoA. Hexanoyl-CoA + FAD <=> trans-Hex-2-enoyl-CoA + FADH2 (R04751, EC 1.3.8.7, 1.3.99.-). Catalysed by acyl-CoA dehydrogenase: FPZ54_19045; acyl-CoA dehydrogenase: FPZ54_10810.
(22) trans-Hex-2-enoyl-CoA <=> (S)-Hydroxyhexanoyl-CoA. (S)-Hydroxyhexanoyl-CoA <=> trans-Hex-2-enoyl-CoA + H2O (R04749, EC 4.2.1.17). Catalysed by enoyl-CoA hydratase: FPZ54_00915.
(23) (S)-Hydroxyhexanoyl-CoA <=> 3-Oxohexanoyl-CoA. (S)-Hydroxyhexanoyl-CoA + NAD+ <=> 3-Oxohexanoyl-CoA + NADH + H+ (R04748, EC 1.1.1.35). Catalysed by 3-hydroxyacyl-CoA dehydrogenase: FPZ54_19095.
(24) 3-Oxohexanoyl-CoA <=> Butanoyl-CoA + Acetyl-CoA. Acetyl-CoA + Butanoyl-CoA <=> CoA + 3-Oxohexanoyl-CoA (R01177, EC 2.3.1.16, 2.3.1.9). Catalysed by acetyl-CoA C-acetyltransferase: FPZ54_08280, FPZ54_10825, FPZ54_11465; acetyl-CoA acyltransferase: FPZ54_14760, FPZ54_18705.
(25) Butanoyl-CoA => Crotonoyl-CoA. Butanoyl-CoA + FAD <=> FADH2 + Crotonoyl-CoA (R01175, EC 1.3.8.7, 1.3.99.-). Catalysed by acyl-CoA dehydrogenase: FPZ54_19045; acyl-CoA dehydrogenase: FPZ54_10810.
(26) Crotonoyl-CoA <=> (S)-3-Hydroxybutanoyl-CoA. (S)-3-Hydroxybutanoyl-CoA <=> Crotonoyl-CoA + H2O (R03026, EC 4.2.1.17). Catalysed by enoyl-CoA hydratase: FPZ54_00915.
(27) (S)-3-Hydroxybutanoyl-CoA <=> Acetoacetyl-CoA. (S)-3-Hydroxybutanoyl-CoA + NAD+ <=> Acetoacetyl-CoA + NADH + H+ (R01975, EC 1.1.1.35). Catalysed by 3-hydroxyacyl-CoA dehydrogenase: FPZ54_19095.
(28) Acetoacetyl-CoA <=> Acetyl-CoA. 2 Acetyl-CoA <=> CoA + Acetoacetyl-CoA (R00238, EC 2.3.1.16, 2.3.1.9). Catalysed by acetyl-CoA C-acetyltransferase: FPZ54_08280, FPZ54_10825, FPZ54_11465; acetyl-CoA acyltransferase: FPZ54_14760, FPZ54_18705.

Further reactions:
- Hexadecanoic acid <=> Palmitoyl-CoA. ATP + Hexadecanoic acid + CoA <=> AMP + Palmitoyl-CoA + Diphosphate (R01280, EC 6.2.1.3). Catalysed by long-chain-fatty-acid---CoA ligase: FPZ54_08440, FPZ54_10830, FPZ54_11380, FPZ54_15940.
- Glutaryl-CoA => Crotonoyl-CoA. Glutaryl-CoA + FAD <=> FADH2 + Crotonoyl-CoA + CO2 (R02487, EC 1.3.8.6). Catalysed by glutaryl-CoA dehydrogenase: FPZ54_14740.
- Primary alcohol <=> Aldehyde. Primary alcohol + NAD+ <=> Aldehyde + NADH + H+ (R00623, EC 1.1.1.1). Catalysed by S-(hydroxymethyl)glutathione dehydrogenase / alcohol dehydrogenase: FPZ54_12120, FPZ54_19050; alcohol dehydrogenase, propanol-preferring: adhP (FPZ54_09065).
- Aldehyde <=> Fatty acid. Aldehyde + NAD+ + H2O <=> Fatty acid + NADH + H+ (R00631, EC 1.2.1.3). Catalysed by aldehyde dehydrogenase (NAD+): FPZ54_07970, FPZ54_18035.
- Oxidized rubredoxin => Reduced rubredoxin. 2 Reduced rubredoxin + NAD+ + H+ <=> 2 Oxidized rubredoxin + NADH (R02000, EC 1.18.1.3). Catalysed by 3-phenylpropionate/trans-cinnamate dioxygenase ferredoxin reductase component: FPZ54_06090.

This pathway is Fatty acid degradation - Sphingomonas suaedae.
KEGG pathway ssua00071
Class: Metabolism > Lipid metabolism

Modules complete in this genome:
- beta-Oxidation, acyl-CoA synthesis (M00086)
- beta-Oxidation (M00087)
